Carbohydrate-active enzymes of one genome, by CAZy family (locus or protein name [GenBank protein]).
Glycoside Hydrolases (GH) in 36 proteins; GlycosylTransferases (GT) in 38 proteins; Polysaccharide Lyases (PL) in 2 proteins; Carbohydrate Esterases (CE) in 11 proteins; Carbohydrate-Binding Modules (CBM) in 15 proteins

GH1 (7): QRD87_19675 (AscB) [WJE30241.1]; QRD87_19610 [WJE30228.1]; QRD87_11830 [WJE28781.1]; QRD87_19255 [WJE30161.1]; QRD87_01955 [WJE30683.1]; QRD87_19105 [WJE30131.1]; QRD87_19750 (BglA) [WJE32354.1]
GH3 (1): QRD87_01435 [WJE30587.1]
GH4 (3): QRD87_04050 [WJE31074.1]; QRD87_18930 [WJE30096.1]; QRD87_09500 [WJE32090.1]
GH5 (1): QRD87_08815 [WJE31965.1]
GH9+CBM3 (1): QRD87_08800 [WJE31962.1]
GH10 (1): QRD87_08810 [WJE31964.1]
GH11 (1): QRD87_10325 [WJE28487.1]
GH13 (1): QRD87_04370 (TreC) [WJE31137.1]
GH16 (1): QRD87_03285 [WJE30932.1]
GH23 (2): QRD87_10415 [WJE28505.1]; QRD87_06270 [WJE31481.1]
GH28 (1): QRD87_16390 [WJE29610.1]
GH30 (1): QRD87_09515 [WJE32093.1]
GH32 (1): QRD87_18680 [WJE30049.1]
GH33 (1): QRD87_16355 [WJE29603.1]
GH38 (1): QRD87_01980 (MngB) [WJE30688.1]
GH42 (1): QRD87_19530 [WJE30212.1]
GH43+CBM6 (1): QRD87_09510 [WJE32092.1]
GH43+CBM91 (1): QRD87_10345 [WJE28491.1]
GH48 (1): QRD87_08805 [WJE31963.1]
GH51 (1): QRD87_14055 [WJE29193.1]
GH53 (1): QRD87_19525 [WJE30211.1]
GH73 (1): QRD87_17545 [WJE29835.1]
GH105 (1): QRD87_14810 [WJE29341.1]
GH126 (1): QRD87_02960 [WJE30877.1]
GH171 (1): QRD87_01430 [WJE30586.1]
GHnc (1): QRD87_01320 [WJE30566.1]
GT1 (1): QRD87_16945 [WJE29718.1]
GT2 (13): QRD87_18595 [WJE30034.1]; QRD87_04165 [WJE31097.1]; QRD87_17220 [WJE29771.1]; QRD87_18380 [WJE29998.1]; QRD87_14980 [WJE29373.1]; QRD87_16845 [WJE29698.1]; QRD87_04105 [WJE31085.1]; QRD87_18640 [WJE30042.1]; QRD87_04720 [WJE31205.1]; QRD87_16860 [WJE29701.1]; QRD87_17630 [WJE29852.1]; QRD87_17430 [WJE29812.1]; QRD87_10680 [WJE28556.1]
GT4 (8): QRD87_16855 [WJE29700.1]; QRD87_17425 [WJE29811.1]; QRD87_16255 [WJE29583.1]; QRD87_16250 [WJE29582.1]; QRD87_16865 [WJE29702.1]; QRD87_17525 [WJE29831.1]; QRD87_11095 (BshA) [WJE28636.1]; QRD87_17455 [WJE29817.1]
GT26 (1): QRD87_17535 [WJE29833.1]
GT28 (2): QRD87_08080 (MurG) [WJE31822.1]; QRD87_10845 [WJE28589.1]
GT51 (4): QRD87_18280 [WJE29978.1]; QRD87_05590 [WJE31350.1]; QRD87_11030 [WJE28623.1]; QRD87_15520 [WJE29451.1]
GT119 (5): QRD87_15285 (FtsW) [WJE29409.1]; QRD87_18720 [WJE30056.1]; QRD87_08075 (SpovE) [WJE31821.1]; QRD87_07885 (FtsW) [WJE31787.1]; QRD87_15280 (RodA) [WJE29408.1]
GT122 (1): QRD87_16850 [WJE29699.1]
GTnc (3): QRD87_04110 [WJE31086.1]; QRD87_18565 [WJE30028.1]; QRD87_04100 [WJE31084.1]
PL1 (1): QRD87_18990 [WJE30108.1]
PL9 (1): QRD87_18915 [WJE30093.1]
CE4 (6): QRD87_12765 [WJE28956.1]; QRD87_12940 [WJE28987.1]; QRD87_01005 (PdaB) [WJE30513.1]; QRD87_16910 [WJE29711.1]; QRD87_04465 (PdaA) [WJE31155.1]; QRD87_08875 [WJE32279.1]
CE7 (1): QRD87_02440 [WJE30775.1]
CE8 (1): QRD87_10230 [WJE28469.1]
CE9 (1): QRD87_17125 (NagA) [WJE29752.1]
CE12 (1): QRD87_04590 [WJE31179.1]
CE14 (1): QRD87_11100 (Bshb1) [WJE28637.1]
CBM50 (7): QRD87_11420 [WJE28701.1]; QRD87_11380 [WJE28693.1]; QRD87_13555 (SafA) [WJE29104.1]; QRD87_13695 [WJE29129.1]; QRD87_07495 [WJE31716.1]; QRD87_06795 [WJE31578.1]; QRD87_01325 [WJE30567.1]
CBM50+CBM50 (2): QRD87_10450 [WJE28512.1]; QRD87_05295 [WJE31294.1]
CBM50+CBM50+CBM50+CBM50 (1): QRD87_10535 [WJE28527.1]
CBM50+CBM50+GH18 (1): QRD87_00155 [WJE30371.1]
CBM63 (1): QRD87_11705 [WJE28756.1]

The entry described above is Bacillus altitudinis D9_B_49.